# Glycosaminoglycan biosynthesis - chondroitin sulfate / dermatan sulfate - Micromys minutus (European harvest mouse)
KEGG pathway mmiu00532
Organism: Micromys minutus (European harvest mouse)
The steps and any description are KEGG's general ones. This genome's genes are matched to them by orthology.
Only part of this genome's gene assignments is listed here.
Class: Metabolism > Glycan biosynthesis and metabolism

## Glycosaminoglycan biosynthesis, chondroitin sulfate backbone (module M00058, complete in this genome)
Step 1: (Gal)2 (GlcA)1 (Xyl)1 (Ser)1 => (Gal)2 (GalNAc)1 (GlcA)1 (Xyl)1 (Ser)1. Reaction R05929.
Step 2: (Gal)2 (GalNAc)1 (GlcA)1 (Xyl)1 (Ser)1 => (Gal)2 (GalNAc)1 (GlcA)2 (Xyl)1 (Ser)1. UDP-D-glucuronate + G00158 <=> UDP + G00159 (R05931, EC 2.4.1.226). Catalysed by chondroitin polymerizing factor: CHPF (308433049).
Step 3: (Gal)2 (GalNAc)1 (GlcA)2 (Xyl)1 (Ser)1 => (Gal)2 (GalNAc)2 (GlcA)2 (Xyl)1 (Ser)1. UDP-N-acetyl-D-galactosamine + G00159 <=> UDP + G00160 (R05932, EC 2.4.1.175). Catalysed by chondroitin polymerizing factor: CHPF.

## Further reactions
- (Xyl)1 (Ser)1 => (Gal)1 (Xyl)1 (Ser)1. UDP-D-galactose + G00154 <=> UDP + G00155 (R05926, EC 2.4.1.133). Catalysed by xylosylprotein 4-beta-galactosyltransferase: B4GALT7 (308433167).

## Other genes on the map
- CHST11 (308434826): chondroitin 4-sulfotransferase 11 [K01017; EC 2.8.2.5]
- CHST13 (308419324): chondroitin 4-sulfotransferase 13 [K07779; EC 2.8.2.5]

## Modules complete in this genome
- Glycosaminoglycan biosynthesis, chondroitin sulfate backbone (M00058)
